Pathway: Nonribosomal peptide structures - Archangium violaceum
KEGG pathway avm01054
Organism: Archangium violaceum (Prokaryotes > Bacteria > Myxococcota > Archangium)
The steps and any description are KEGG's general ones. This genome's genes are matched to them by orthology.
Class: Metabolism > Metabolism of terpenoids and polyketides

## Genes
- JQX13_46715: amino acid racemase [K01779; EC 5.1.1.13]
